Limosilactobacillus fermentum MSK408
====================================

Carbohydrate-active enzymes of this genome, by CAZy family (locus or protein name [GenBank protein]).
Taxonomy ID: 1613
Lineage: cellular organisms; Bacteria; Bacillati; Bacillota; Bacilli; Lactobacillales; Lactobacillaceae; Limosilactobacillus
Glycoside Hydrolases (GH) in 19 proteins; GlycosylTransferases (GT) in 24 proteins; Carbohydrate-Binding Modules (CBM) in 6 proteins

GH2 (2): P0M30_09300 (UidA) [WEN05281.1]; P0M30_00565 [WEN05613.1]
GH8 (2): P0M30_08790 (fragment) [WEN05188.1]; P0M30_08795 (fragment) [WEN05189.1]
GH13 (1): P0M30_03050 [WEN06047.1]
GH25+CBM50+CBM50+CBM50 (1): P0M30_06075 [WEN06496.1]
GH28 (1): P0M30_09310 [WEN05283.1]
GH31 (1): P0M30_09325 [WEN05286.1]
GH32 (1): P0M30_08190 [WEN05089.1]
GH36 (1): P0M30_09425 [WEN05305.1]
GH65 (2): P0M30_07555 [WEN04977.1]; P0M30_09835 [WEN05384.1]
GH73 (4): P0M30_08395 [WEN05125.1]; P0M30_07195 [WEN04916.1]; P0M30_07630 [WEN04992.1]; P0M30_06795 [WEN04854.1]
GH73+CBM50+CBM50+CBM50+CBM50+CBM50 (1): P0M30_09580 [WEN05336.1]
GH120 (1): P0M30_01440 [WEN05776.1]
GHnc (1): P0M30_06120 [WEN04727.1]
GT2 (5): P0M30_10240 [WEN05454.1]; P0M30_07185 [WEN04914.1]; P0M30_08800 [WEN06515.1]; P0M30_07165 [WEN04910.1]; P0M30_07145 [WEN04906.1]
GT4 (7): P0M30_07225 [WEN04919.1]; P0M30_10225 [WEN05451.1]; P0M30_09980 [WEN05408.1]; P0M30_10245 [WEN05455.1]; P0M30_09985 (Asp1) [WEN05409.1]; P0M30_07050 [WEN04888.1]; P0M30_07045 [WEN04887.1]
GT28 (1): P0M30_02335 (MurG) [WEN05922.1]
GT51 (2): P0M30_05415 [WEN06464.1]; P0M30_06640 [WEN04830.1]
GT111 (2): P0M30_07255 [WEN04925.1]; P0M30_07265 [WEN04927.1]
GT113 (2): P0M30_07245 [WEN04923.1]; P0M30_06680 [WEN04834.1]
GT119 (2): P0M30_01685 [WEN05818.1]; P0M30_02480 [WEN05951.1]
GT125 (1): P0M30_07250 [WEN04924.1]
GTnc (2): P0M30_10275 [WEN05461.1]; P0M30_07240 [WEN04922.1]
CBM50 (4): P0M30_01795 [WEN05838.1]; P0M30_01335 [WEN05757.1]; P0M30_02050 [WEN05888.1]; P0M30_06920 [WEN04878.1]